EMBL GEMs Lentzea kentuckyensis NRRL B 24416: Fatty acid activation
Organism: Lentzea kentuckyensis NRRL B 24416
6 reactions and 10 genes.
The model file names no subsystems; reactions are grouped by the subsystem or pathway that their identifiers have in BiGG, VMH, KEGG or MetaCyc, so a group may be only a fragment of its pathway.

1. Fatty acid  CoA ligase  hexadecanoate, EC 6.2.1.3
   ATP + CoA + Hexadecanoate (n-C16:0) => AMP + Palmitoyl-CoA (n-C16:0CoA) + Diphosphate  (cytosol)
   Genes: WP_086661043.1 or WP_086662641.1 or WP_086664403.1 or WP_086665439.1 or WP_086666555.1 or WP_086667146.1 or WP_086667823.1 or WP_086668521.1 or WP_086669336.1

2. Fatty acid  CoA ligase  hexadecenoate
   ATP + CoA + Hexadecenoate (n-C16:1) => AMP + Hexadecenoyl-CoA (n-C16:1CoA) + Diphosphate  (cytosol)
   Genes: WP_086661043.1 or WP_086662641.1 or WP_086665439.1 or WP_086667823.1 or WP_086668521.1

3. Fatty acid  CoA ligase  octadecanoate, EC 6.2.1.3
   ATP + CoA + Octadecanoate (n-C18:0) => AMP + Diphosphate + Stearoyl-CoA (n-C18:0CoA)  (cytosol)
   Genes: WP_086661043.1 or WP_086669336.1

4. Fatty acid  CoA ligase  octadecenoate
   ATP + CoA + Octadecenoate (n-C18:1) => AMP + Octadecenoyl-CoA (n-C18:1CoA) + Diphosphate  (cytosol)
   Genes: WP_086661043.1 or WP_086662641.1 or WP_086665439.1 or WP_086666723.1 or WP_086667823.1 or WP_086668521.1

5. Fatty-acid--CoA ligase
   ATP + CoA + Arachidic acid => AMP + Diphosphate + Arachidyl coenzyme A  (cytosol)
   Genes: WP_086661043.1

6. Fatty-acid--CoA ligase (octanoate), EC 6.2.1.3
   ATP + CoA + Octanoate (n-C8:0) => AMP + Octanoyl-CoA (n-C8:0CoA) + Diphosphate  (cytosol)
   Genes: WP_086661043.1 or WP_086666555.1

Genes: WP_086661043.1, WP_086662641.1, WP_086664403.1, WP_086665439.1, WP_086666555.1, WP_086667146.1, WP_086667823.1, WP_086668521.1, WP_086669336.1, WP_086666723.1